Organism: Methylacidimicrobium tartarophylax. Proteins placed by automatic annotation (unreviewed entries).

Member: molybdopterin molybdotransferase (EC 2.10.1.1). Genes: moeA (MAMT_00089, A0A5E6M687), moeA (MAMT_01959, A0A5E6MFR7)
  adenylyl-molybdopterin + molybdate = Mo-molybdopterin + AMP + H(+) [RHEA:35047]
Member: cyclic pyranopterin monophosphate synthase (EC 4.6.1.17). Genes: moaC (MAMT_00088, A0A5E6M517)
  (8S)-3',8-cyclo-7,8-dihydroguanosine 5'-triphosphate = cyclic pyranopterin phosphate + diphosphate [RHEA:49580]

Pathway: molybdopterin biosynthesis (cofactor biosynthesis) in Methylacidimicrobium tartarophylax.
